MapMan bin: Secondary metabolism > terpenoids > terpene biosynthesis > isopentenyl phosphate kinase
Species: Physcomitrium patens
Database: MapMan bin assignment (MapMan store resource 542)
Identifier: 9.1.4.1
Parent bin: Secondary metabolism > terpenoids > terpene biosynthesis

Genes assigned to this bin (2):
- pp3c3_35320v3.1
- pp3c8_2060v3.1
